Organism: Setaria italica
Source: MapMan bin assignment (PLAZA 5.0)

Genes assigned to this bin (2):
- Seita.7G285200
- Seita.8G056800

MapMan bin: Protein modification > phosphorylation > protein tyrosine phosphatase (PTP) superfamily > classical PTP phosphatase
Identifier: 18.4.24.1
Parent bin: Protein modification > phosphorylation > protein tyrosine phosphatase (PTP) superfamily
